Organism: Methanocaldococcus villosus KIN24-T80. Proteins placed by automatic annotation (unreviewed entries).

Sub-pathway: (S)-tetrahydrodipicolinate from L-aspartate
Step 1 of 4: aspartate kinase (EC 2.7.2.4). Genes: J422_03708 (N6V1Q2)
  L-aspartate + ATP = 4-phospho-L-aspartate + ADP [RHEA:23776]
Step 2 of 4: aspartate-semialdehyde dehydrogenase (EC 1.2.1.11). Genes: asd (J422_00516, N6UWN6)
  L-aspartate 4-semialdehyde + phosphate + NADP(+) = 4-phospho-L-aspartate + NADPH + H(+) [RHEA:24284]
Step 3 of 4: 4-hydroxy-tetrahydrodipicolinate synthase (EC 4.3.3.7). Genes: dapA (J422_02514, N6VZ57)
  L-aspartate 4-semialdehyde + pyruvate = (2S,4S)-4-hydroxy-2,3,4,5-tetrahydrodipicolinate + H2O + H(+) [RHEA:34171]

Sub-pathway: DL-2,6-diaminopimelate from LL-2,6-diaminopimelate
Step 1 of 1: diaminopimelate epimerase (EC 5.1.1.7). Genes: dapF (J422_05379, N6VXM3)
  (2S,6S)-2,6-diaminopimelate = meso-2,6-diaminopimelate [RHEA:15393]

Sub-pathway: L-lysine from DL-2,6-diaminopimelate
Step 1 of 1: diaminopimelate decarboxylase (EC 4.1.1.20). Genes: lysA (J422_06050, N6VPD4)
  meso-2,6-diaminopimelate + H(+) = L-lysine + CO2 [RHEA:15101]

Pathway: L-lysine biosynthesis via DAP pathway (amino-acid biosynthesis) in Methanocaldococcus villosus KIN24-T80.
